MapMan bin: Photosynthesis > photophosphorylation > photosystem II > LHC-II complex > component LHCb1/2/3
Species: Allium sativum
Database: MapMan bin assignment (PLAZA 5.0)
Identifier: 1.1.1.1.1
Parent bin: Photosynthesis > photophosphorylation > photosystem II > LHC-II complex

Genes assigned to this bin (6):
- Asa4G06544
- Asa4G02690
- Asa5G05163
- Asa6G04819
- Asa7G03806
- Asa4G06545
